One subsystem of AGORA2 Mobiluncus curtisii ATCC 51333, a genome-scale metabolic model of Mobiluncus curtisii ATCC 51333, version 2.01: 3 reactions and 5 genes.
Reactions are grouped by the subsystem they have in other AGORA2 strains.

reaction | equation | compartment | EC | gene rule | PMID
2-Hydroxy-3-oxoadipate glyoxylate-lyase (carboxylating) | 2-Hydroxy-3-oxoadipate + Carbon dioxide <-> 2-Oxoglutarate + glyoxylate + proton | cytoplasm | - | HMPREF0388_RS02405 | -
Glyoxylate Oxidase | glyoxylate + Water + Nicotinamide adenine dinucleotide -> 2 proton + Nicotinamide adenine dinucleotide - reduced + oxalate(2-) | cytoplasm | - | HMPREF0388_RS06790 | -
Phosphoglycolate Phosphatase | 2-phosphonatoglycolate(3-) + Water -> glycolate + hydrogenphosphate | cytoplasm | 3.1.3.18 | WP_004009401.1 or HMPREF0388_RS04785 or WP_036367818.1 | -

Genes: HMPREF0388_RS02405, HMPREF0388_RS06790, WP_004009401.1, HMPREF0388_RS04785, WP_036367818.1

Subsystem: Glyoxylate and dicarboxylate metabolism